Exchange and demand reactions in Bartonella florencae R4
Subsystem of EMBL GEMs Bartonella florencae R4, a genome-scale metabolic model of Bartonella florencae R4. It holds 89 reactions.

Boundary reactions, extracellular space, both ways: H2O; H+; L-Leucine; 3-Oxoadipate; L-Alanine; Chloride; L-alanine-D-glutamate-meso-2,6-diaminoheptanedioate-D-alanine; Acetaldehyde; Choline; Phosphate; Ammonium; 2-Oxoglutarate; L-Asparagine; D-Alanine; L-Glutamine; Glycine; AMP; Cys-Gly; N-Acetyl-D-glucosamine(anhydrous)N-Acetylmuramic acid; D Arabinose; Fe3+; L-Lysine; L-Aspartate; Potassium; L-Proline; Beta-Alanine; Cellobiose; Benzoate; Calcium; Magnesium; Mn2+; Co2+; Zinc; Succinate; Formate; CO2; Cu2+; O2; L-Glutamate; Cytidine; D-Serine; Phosphoethanolamine KDO(2)-lipid (A); D-Galacturonate; H2; Fe2+; Enterochelin; Fe-enterobactin; Folate; D-Fructose; Sn-Glycero-3-phosphocholine; Glycerophosphoglycerol; Sn-Glycero-3-phospho-1-inositol; Glycerophosphoserine; D-Galactarate; D-Gluconate; D-Glucarate; D-Glucuronate; Glycerol 3-phosphate; Glycerol 2-phosphate; Glycolate; Glycerol; Carbonic acid; Hydrogen sulfide; L-Histidine; L-Idonate; Myo-Inositol; KDO(2)-lipid IV(A); Two linked disacharide pentapeptide murein units (uncrosslinked, middle of chain); Two disacharide linked murein units, pentapeptide crosslinked tetrapeptide (A2pm->D-ala) (middle of chain); Three disacharide linked murein units (pentapeptide crosslinked tetrapeptide (A2pm->D-ala) tetrapeptide corsslinked tetrapeptide (A2pm->D-ala)) (middle of chain); Two disacharide linked murein units, tetrapeptide corsslinked tetrapeptide (A2pm->D-ala) (middle of chain); Three disacharide linked murein units (tetrapeptide crosslinked tetrapeptide (A2pm->D-ala) & tetrapeptide corsslinked tetrapeptide (A2pm->D-ala)) (middle of chain); Two linked disacharide pentapeptide and tetrapeptide murein units (uncrosslinked, middle of chain); Two linked disacharide tetrapeptide murein units (uncrosslinked, middle of chain); Two linked disacharide tetrapeptide and tripeptide murein units (uncrosslinked, middle of chain); Two linked disacharide pentapeptide and tripeptide murein units (uncrosslinked, middle of chain); L-Methionine; NMN; Nitrite; L-Prolinylglycine; Sulfate; L-Tryptophan; Spermidine; D-Sorbitol; Shikimate; Sulfur; Undecaprenyl phosphate.

Boundary reactions, cytosol, leaves the system: 2-Octaprenyl-6-hydroxyphenol; 4-Hydroxy-benzyl alcohol.